Organism: Sphingobium chlorophenolicum L-1. Proteins placed by automatic annotation (unreviewed entries).

Sub-pathway: chorismate from D-erythrose 4-phosphate and phosphoenolpyruvate
Step 2 of 7: 3-dehydroquinate synthase (EC 4.2.3.4). Genes: aroB (Sphch_1326, F6EWP3)
  7-phospho-2-dehydro-3-deoxy-D-arabino-heptonate = 3-dehydroquinate + phosphate [RHEA:21968]
Step 3 of 7: 3-dehydroquinate dehydratase (EC 4.2.1.10). Genes: aroQ (Sphch_1677, F6F001)
  3-dehydroquinate = 3-dehydroshikimate + H2O [RHEA:21096]
Step 4 of 7: shikimate dehydrogenase (NADP(+)) (EC 1.1.1.25). Genes: aroE (Sphch_2226, F6EWU9)
  shikimate + NADP(+) = 3-dehydroshikimate + NADPH + H(+) [RHEA:17737]
Step 5 of 7: shikimate kinase (EC 2.7.1.71). Genes: aroK (Sphch_1325, F6EWP2)
  shikimate + ATP = 3-phosphoshikimate + ADP + H(+) [RHEA:13121]
Step 6 of 7: 3-phosphoshikimate 1-carboxyvinyltransferase (EC 2.5.1.19). Genes: aroA (Sphch_0652, F6EYV5)
  3-phosphoshikimate + phosphoenolpyruvate = 5-O-(1-carboxyvinyl)-3-phosphoshikimate + phosphate [RHEA:21256]
Step 7 of 7: chorismate synthase (EC 4.2.3.5). Genes: aroC (Sphch_1954, F6EUU8)
  5-O-(1-carboxyvinyl)-3-phosphoshikimate = chorismate + phosphate [RHEA:21020]

Pathway: chorismate biosynthesis (metabolic intermediate biosynthesis) in Sphingobium chlorophenolicum L-1.
